RNA processing > organelle machinery > post-transcriptional gene expression regulation
Punica granatum, MapMan bin assignment (PLAZA 5.0)

Identifier: 16.11.5
Parent bin: RNA processing > organelle machinery
Child terms with annotated genes: RNA processing > organelle machinery > post-transcriptional gene expression regulation > plastidial mRNA chaperone (RLSB/BSF) (1); RNA processing > organelle machinery > post-transcriptional gene expression regulation > plastidial mRNA processing factor (SOT5) (1); RNA processing > organelle machinery > post-transcriptional gene expression regulation > plastidial mRNA processing factor (DG1) (1); RNA processing > organelle machinery > post-transcriptional gene expression regulation > plastidial mRNA processing factor (CRP1) (1); RNA processing > organelle machinery > post-transcriptional gene expression regulation > plastidial mRNA processing factor (PPR10) (2); RNA processing > organelle machinery > post-transcriptional gene expression regulation > plastidial transcript stability factor (HCF152) (1); RNA processing > organelle machinery > post-transcriptional gene expression regulation > plastidial transcript stability factor (HCF107) (1); RNA processing > organelle machinery > post-transcriptional gene expression regulation > plastidial RNA processing factor (PPR287) (1); RNA processing > organelle machinery > post-transcriptional gene expression regulation > mitochondrial transcript stability factor (MTSF1) (1); RNA processing > organelle machinery > post-transcriptional gene expression regulation > plastidial rRNA processing factor (SOT1) (1); RNA processing > organelle machinery > post-transcriptional gene expression regulation > plastidial RNA processing factor (SVR7) (1)

RNA processing > organelle machinery > post-transcriptional gene expression regulation > plastidial mRNA chaperone (RLSB/BSF) (1):
- PGR102G1394

RNA processing > organelle machinery > post-transcriptional gene expression regulation > plastidial mRNA processing factor (SOT5) (1):
- PGR083G1445

RNA processing > organelle machinery > post-transcriptional gene expression regulation > plastidial mRNA processing factor (DG1) (1):
PGR102G1548

RNA processing > organelle machinery > post-transcriptional gene expression regulation > plastidial mRNA processing factor (CRP1) (1):
PGR031G2749

RNA processing > organelle machinery > post-transcriptional gene expression regulation > plastidial mRNA processing factor (PPR10) (2):
- PGR044G1733
- PGR142G1622

RNA processing > organelle machinery > post-transcriptional gene expression regulation > plastidial transcript stability factor (HCF152) (1):
PGR142G0989

RNA processing > organelle machinery > post-transcriptional gene expression regulation > plastidial transcript stability factor (HCF107) (1):
- PGR004G2297

RNA processing > organelle machinery > post-transcriptional gene expression regulation > plastidial RNA processing factor (PPR287) (1):
- PGR142G3441

RNA processing > organelle machinery > post-transcriptional gene expression regulation > mitochondrial transcript stability factor (MTSF1) (1):
PGR083G1825

RNA processing > organelle machinery > post-transcriptional gene expression regulation > plastidial rRNA processing factor (SOT1) (1):
- PGR042G3232

RNA processing > organelle machinery > post-transcriptional gene expression regulation > plastidial RNA processing factor (SVR7) (1):
- PGR042G1705
